Glycine biosynthesis in Galbitalea soli

Class: Amino-acid biosynthesis. Proteins placed by automatic annotation (unreviewed entries).

Sub-pathway: glycine from L-serine
Step 1 of 1: glycine hydroxymethyltransferase (EC 2.1.2.1). Genes: glyA (G3T37_12880, A0A7C9PPG0)
  (6R)-5,10-methylene-5,6,7,8-tetrahydrofolate + glycine + H2O = (6S)-5,6,7,8-tetrahydrofolate + L-serine [RHEA:15481]
